A KEGG organism pathway
Organism: Oceanirhabdus sp. W0125-5 (Prokaryotes > Bacteria > Clostridia > Oceanirhabdus)
Derived from the reference map by orthology, which does not show that the pathway is active here.
Only part of this genome's gene assignments is listed here.

[Reactions]
Digalactosylceramide => Galactosylceramide. Digalactosylceramide + H2O <=> Galactosylceramide + D-Galactose (R04019, EC 3.2.1.22). Catalysed by alpha-galactosidase: OW730_10170; alpha-galactosidase: OW730_06030.
alpha-D-Galactosyl-(1->4)-beta-D-galactosyl-(1->4)-beta-D-glucosyl-(1<->1)-ceramide => Lactosylceramide. alpha-D-Galactosyl-(1->4)-beta-D-galactosyl-(1->4)-beta-D-glucosyl-(1<->1)-ceramide + H2O <=> D-Galactose + Lactosylceramide (R03618, EC 3.2.1.22). Catalysed by alpha-galactosidase: OW730_10170; alpha-galactosidase: OW730_06030.

Name of this pathway: Sphingolipid metabolism - Oceanirhabdus sp. W0125-5
KEGG pathway ocw00600
Class: Metabolism > Lipid metabolism
